A KEGG organism pathway
Organism: Chryseobacterium bernardetii (Prokaryotes > Bacteria > Bacteroidota > Chryseobacterium)
The steps and any description are KEGG's general ones. This genome's genes are matched to them by orthology.

[Reaction sequence 1 (genes listed for only part of it)]
(1) Sulfur-carrier protein => Adenylyl-[sulfur-carrier protein]. Reaction R07459. No gene is listed for this step.
(2) Adenylyl-[sulfur-carrier protein] => Thiocarboxy-[sulfur-carrier protein]. Reaction R07461. No gene is listed for this step.
(3) New starting compound: L-Tyrosine => Iminoglycine. L-Tyrosine + S-Adenosyl-L-methionine + Reduced acceptor <=> Iminoglycine + 4-Cresol + 5'-Deoxyadenosine + L-Methionine + Acceptor (R10246, EC 4.1.99.19). Catalysed by 2-iminoacetate synthase: thiH (EG339_04300).
(4) 1-Deoxy-D-xylulose 5-phosphate + Iminoglycine + Thiocarboxy-[sulfur-carrier protein] => 2-[(2R,5Z)-2-Carboxy-4-methylthiazol-5(2H)-ylidene]ethyl phosphate. 1-Deoxy-D-xylulose 5-phosphate + Iminoglycine + Thiocarboxy-[sulfur-carrier protein] <=> 2-[(2R,5Z)-2-Carboxy-4-methylthiazol-5(2H)-ylidene]ethyl phosphate + Sulfur-carrier protein + 2 H2O (R10247, EC 2.8.1.10). Catalysed by thiazole synthase: EG339_04305.
(5) 2-[(2R,5Z)-2-Carboxy-4-methylthiazol-5(2H)-ylidene]ethyl phosphate => 2-(2-Carboxy-4-methylthiazol-5-yl)ethyl phosphate. Reaction R09977. No gene is listed for this step.
(6) New starting compound: Aminoimidazole ribotide => 4-Amino-2-methyl-5-(phosphooxymethyl)pyrimidine. Aminoimidazole ribotide + S-Adenosyl-L-methionine <=> 4-Amino-2-methyl-5-(phosphooxymethyl)pyrimidine + 5'-Deoxyadenosine + L-Methionine + Formate + CO (R03472, EC 4.1.99.17). Catalysed by phosphomethylpyrimidine synthase: thiC (EG339_04325).
(7) 4-Amino-2-methyl-5-(phosphooxymethyl)pyrimidine => 4-Amino-5-hydroxymethyl-2-methylpyrimidine diphosphate. ATP + 4-Amino-2-methyl-5-(phosphooxymethyl)pyrimidine <=> ADP + 4-Amino-5-hydroxymethyl-2-methylpyrimidine diphosphate (R04509, EC 2.7.4.7). Catalysed by hydroxymethylpyrimidine/phosphomethylpyrimidine kinase: EG339_04315.
(8) 4-Amino-5-hydroxymethyl-2-methylpyrimidine diphosphate + 2-(2-Carboxy-4-methylthiazol-5-yl)ethyl phosphate => Thiamin monophosphate. 4-Amino-5-hydroxymethyl-2-methylpyrimidine diphosphate + 2-(2-Carboxy-4-methylthiazol-5-yl)ethyl phosphate <=> Thiamin monophosphate + Diphosphate + CO2 (R10712, EC 2.5.1.3). Catalysed by thiamine-phosphate pyrophosphorylase: EG339_04310, EG339_04320.
(9) Thiamin monophosphate => Thiamin diphosphate. ATP + Thiamin monophosphate <=> ADP + Thiamin diphosphate (R00617, EC 2.7.4.16). Catalysed by thiamine-monophosphate kinase: thiL (EG339_05930).

[Reaction sequence 2 (genes listed for only part of it)]
(1) 5-(2-Hydroxyethyl)-4-methylthiazole => 4-Methyl-5-(2-phosphooxyethyl)thiazole. Reaction R04448. No gene is listed for this step.
(2) New starting compound: 4-Amino-5-hydroxymethyl-2-methylpyrimidine => 4-Amino-2-methyl-5-(phosphooxymethyl)pyrimidine. ATP + 4-Amino-5-hydroxymethyl-2-methylpyrimidine <=> ADP + 4-Amino-2-methyl-5-(phosphooxymethyl)pyrimidine (R03471, EC 2.7.1.49). Catalysed by hydroxymethylpyrimidine/phosphomethylpyrimidine kinase: EG339_04315.
(3) 4-Amino-2-methyl-5-(phosphooxymethyl)pyrimidine => 4-Amino-5-hydroxymethyl-2-methylpyrimidine diphosphate. Reaction R04509 (EG339_04315), as in step 7 of reaction sequence 1.
(4) 4-Amino-5-hydroxymethyl-2-methylpyrimidine diphosphate + 4-Methyl-5-(2-phosphooxyethyl)thiazole => Thiamin monophosphate. 4-Amino-5-hydroxymethyl-2-methylpyrimidine diphosphate + 4-Methyl-5-(2-phosphooxyethyl)thiazole <=> Diphosphate + Thiamin monophosphate (R03223, EC 2.5.1.3). Catalysed by thiamine-phosphate pyrophosphorylase: EG339_04310, EG339_04320.

[Further reactions]
* Thiamin monophosphate => Thiamine. Thiamin monophosphate + H2O <=> Thiamine + Orthophosphate (R02135, EC 3.1.3.1, 3.1.3.100). Catalysed by alkaline phosphatase: EG339_03725, EG339_18455; ribosome biogenesis GTPase / thiamine phosphate phosphatase: rsgA (EG339_16340).
* Thiamine => Thiamin diphosphate. ATP + Thiamine <=> AMP + Thiamin diphosphate (R00619, EC 2.7.6.2). Catalysed by thiamine pyrophosphokinase: EG339_24080.
* Thiamin diphosphate => Thiamin monophosphate. Thiamin diphosphate + H2O <=> Thiamin monophosphate + Orthophosphate (R00615, EC 3.6.1.-). Catalysed by ribosome biogenesis GTPase / thiamine phosphate phosphatase: rsgA.
* Thiamin diphosphate => Thiamin triphosphate. Thiamin diphosphate + ADP <=> Thiamin triphosphate + AMP (R11319, EC 2.7.4.3). Catalysed by adenylate kinase: EG339_11790.
* [Enzyme]-cysteine + L-Cysteine => [Enzyme]-S-sulfanylcysteine. [Enzyme]-cysteine + L-Cysteine <=> [Enzyme]-S-sulfanylcysteine + L-Alanine (R07460, EC 2.8.1.7). Catalysed by cysteine desulfurase: EG339_11905.

This pathway is Thiamine metabolism - Chryseobacterium bernardetii.
KEGG pathway cben00730
Class: Metabolism > Metabolism of cofactors and vitamins
